Nitrogen metabolism in Parapedobacter luteus DSM 22899
Subsystem of EMBL GEMs Parapedobacter luteus DSM 22899, a genome-scale metabolic model of Parapedobacter luteus DSM 22899. It holds 7 reactions and 4 genes.
The model file names no subsystems; reactions are grouped by the subsystem or pathway that their identifiers have in BiGG, VMH, KEGG or MetaCyc, so a group may be only a fragment of its pathway.

- Agmatine + H2O → H+ + Ammonium + N-Carbamoylputrescine in the cytosol. Agmatine deaminase (EC 3.5.3.12), encoded by WP_079717782.1.
- 2 H+ + 2 H2O + N-Carbamoylputrescine → Bicarbonate + Ammonium + Putrescine in the cytosol. N-carbamoylputrescine amidohydrolase, encoded by WP_079717848.1.
- CO2 + 5,10-Methylenetetrahydrofolate + NADH + Ammonium → Glycine + NAD+ + 5,6,7,8-Tetrahydrofolate in the cytosol. GLYCL 2 (EC 2.1.2.10), encoded by WP_079717325.1.
- CO2 + H2O ⇌ Carbonic acid in the cytosol. Carboxylic acid dissociation, encoded by WP_079716375.1.
- 16 ATP + 16 H2O + 4 Ferredoxin (reduced form 4:2) + Nitrogen → 16 ADP + 6 H+ + H2 + 2 Ammonium + 16 Phosphate + 4 Ferredoxin (oxidized form 4:2) in the cytosol. Nitrogenase, no gene assigned.
- 3 Ubiquinol-8 [cytosol] + 2 H+ [periplasm] + Nitrite [periplasm] → 3 Ubiquinone-8 [cytosol] + 2 H2O [periplasm] + Ammonium [periplasm]. Nitrite Reductase (Ubiquinole-8, periplasm), no gene assigned.
- 3 Menaquinol 8 [cytosol] + 2 H+ [periplasm] + Nitrite [periplasm] → 3 Menaquinone 8 [cytosol] + 2 H2O [periplasm] + Ammonium [periplasm]. Nitrite Reductase (Menaquinole-8, periplasm), no gene assigned.